# Photosynthesis > photophosphorylation > chlororespiration > NADH dehydrogenase-like (NDH) complex > lumen subcomplex L

Organism: Solanum tuberosum
Source: MapMan bin assignment (Mercator4 v7, UniTato)

1 > 1 > 8 > 1 > 4 > 1 (1):
Soltu.DM.10G016620

Photosynthesis > photophosphorylation > chlororespiration > NADH dehydrogenase-like (NDH) complex > lumen subcomplex L > component *(PnsL2/PQL1) (1):
Soltu.DM.05G005290

Photosynthesis > photophosphorylation > chlororespiration > NADH dehydrogenase-like (NDH) complex > lumen subcomplex L > component *(PnsL3/PQL2) (1):
Soltu.DM.10G001730

1 > 1 > 8 > 1 > 4 > 4 (1):
- Soltu.DM.04G022190

1 > 1 > 8 > 1 > 4 > 5 (1):
- Soltu.DM.01G007690

Identifier: 1.1.8.1.4
Parent bin: Photosynthesis > photophosphorylation > chlororespiration > NADH dehydrogenase-like (NDH) complex
Child terms with annotated genes: 1 > 1 > 8 > 1 > 4 > 1 (1); Photosynthesis > photophosphorylation > chlororespiration > NADH dehydrogenase-like (NDH) complex > lumen subcomplex L > component *(PnsL2/PQL1) (1); Photosynthesis > photophosphorylation > chlororespiration > NADH dehydrogenase-like (NDH) complex > lumen subcomplex L > component *(PnsL3/PQL2) (1); 1 > 1 > 8 > 1 > 4 > 4 (1); 1 > 1 > 8 > 1 > 4 > 5 (1)
